AMP biosynthesis via salvage pathway in Blastobotrys ciferrii

Class: Purine metabolism. Proteins placed by automatic annotation (unreviewed entries).

Sub-pathway: AMP from adenine
Step 1 of 1: adenine phosphoribosyltransferase (EC 2.4.2.7). Genes: TRICI_001955 (A0A642V822)
  AMP + diphosphate = 5-phospho-alpha-D-ribose 1-diphosphate + adenine [RHEA:16609]

Sub-pathway: AMP from adenosine
Step 1 of 1: adenosine kinase (EC 2.7.1.20). Genes: TRICI_006361 (A0A642UHS5)
  adenosine + ATP = AMP + ADP + H(+) [RHEA:20824]

Not placed at a step:
Other members. Genes: TRICI_003938 (A0A642V7H5)
